MapMan bin: RNA biosynthesis > RNA polymerase II-dependent transcription > transcription co-activation > TFIId complex > component HAF/TAF1
Species: Prasinoderma coloniale
Database: MapMan bin assignment (PLAZA 5.0)
Identifier: 15.3.4.2.2
Parent bin: RNA biosynthesis > RNA polymerase II-dependent transcription > transcription co-activation > TFIId complex

Genes assigned to this bin (1):
- PRCOL_00000485
